One subsystem of EMBL GEMs Aeromicrobium marinum DSM 15272, a genome-scale metabolic model of Aeromicrobium marinum DSM 15272: 13 reactions and 18 genes.
The model file names no subsystems; reactions are grouped by the subsystem or pathway that their identifiers have in BiGG, VMH, KEGG or MetaCyc, so a group may be only a fragment of its pathway.

reaction | equation | compartment | EC | gene rule | PMID
Enolase | D-Glycerate 2-phosphate ⇌ H2O + Phosphoenolpyruvate | cytosol | 4.2.1.11 | WP_007078436.1 | -
Pyruvate kinase | ADP + H+ + Phosphoenolpyruvate → ATP + Pyruvate | cytosol | 2.7.1.40 | WP_007077547.1 | -
Fructose-bisphosphate aldolase | D-Fructose 1,6-bisphosphate ⇌ Dihydroxyacetone phosphate + Glyceraldehyde 3-phosphate | cytosol | 4.1.2.13 | WP_007079470.1 | -
Triose-phosphate isomerase | Dihydroxyacetone phosphate ⇌ Glyceraldehyde 3-phosphate | cytosol | 5.3.1.1 | WP_007077852.1 | -
Glyceraldehyde-3-phosphate dehydrogenase | Glyceraldehyde 3-phosphate + NAD+ + Phosphate ⇌ 3-Phospho-D-glyceroyl phosphate + H+ + NADH | cytosol | 1.2.1.59 | WP_007077854.1 | -
Phosphoglycerate kinase | 3-Phospho-D-glycerate + ATP ⇌ 3-Phospho-D-glyceroyl phosphate + ADP | cytosol | 2.7.2.3 | WP_007077853.1 | -
Fructose-bisphosphatase | D-Fructose 1,6-bisphosphate + H2O → D-Fructose 6-phosphate + Phosphate | cytosol | 3.1.3.11 | WP_007077263.1 or WP_007078390.1 | -
Glucose 6 phosphate isomerase | Beta D glucose 6 phosphate ⇌ D-Fructose 6-phosphate | cytosol | 5.3.1.9 | WP_007077846.1 | -
Glucose-6-phosphate isomerase | D-Glucose 6-phosphate ⇌ D-Fructose 6-phosphate | cytosol | 5.3.1.9 | WP_007077846.1 | -
Glycine-cleavage complex | NAD+ + Dihydrolipolprotein → H+ + NADH + Lipoylprotein | cytosol | 1.8.1.4 | WP_007078773.1 | -
Hexokinase (D-glucose:ATP) | ATP + D-Glucose → ADP + D-Glucose 6-phosphate + H+ | cytosol | 2.7.1.2 | WP_007078098.1 | -
PEPCK re | GTP + Oxaloacetate → CO2 + GDP + Phosphoenolpyruvate | cytosol | 4.1.1.32 | WP_007079167.1 | -
Phosphoglycerate mutase | D-Glycerate 2-phosphate ⇌ 3-Phospho-D-glycerate | cytosol | 5.4.2.12 | WP_007076582.1 or WP_007077234.1 or WP_007078301.1 or WP_007078495.1 or WP_007079615.1 or WP_083788885.1 | -

Genes: WP_007078436.1, WP_007079470.1, WP_007077263.1, WP_007078390.1, WP_007077846.1, WP_007077854.1, WP_007078773.1, WP_007078098.1, WP_007079167.1, WP_007077853.1, WP_007076582.1, WP_007077234.1, WP_007078301.1, WP_007078495.1, WP_007079615.1, WP_083788885.1, WP_007077547.1, WP_007077852.1

Subsystem: Glycolysis / Gluconeogenesis